Organism: Rhodomicrobium vannielii ATCC 17100. Proteins placed by automatic annotation (unreviewed entries).

Other members. Genes: Rvan_3017 (E3I0A3)

Pathway: hopanoid biosynthesis (secondary metabolite biosynthesis) in Rhodomicrobium vannielii ATCC 17100.
